Organism: Chelonia mydas. Proteins placed by automatic annotation (unreviewed entries).

Member: cholesterol monooxygenase (side-chain-cleaving) (EC 1.14.15.6). Genes: UY3_02921 (M7BRL9)
  6 reduced [adrenodoxin] + cholesterol + 3 O2 + 6 H(+) = 4-methylpentanal + pregnenolone + 6 oxidized [adrenodoxin] + 4 H2O [RHEA:35739]

Pathway: C21-steroid hormone metabolism (lipid metabolism) in Chelonia mydas.
